# Protein biosynthesis > ribosome biogenesis > large ribosomal subunit (LSU) > LSU processome > 60S ribosomal subunit cytoplasmic maturation > maturation factor (NSA2)

Organism: Gossypium hirsutum
Source: MapMan bin assignment (PLAZA 5.0)

Genes assigned to this bin (4):
Gohir.A01G201400 Gohir.A09G134200 Gohir.D01G191300 Gohir.D09G130700

Identifier: 17.1.2.2.3.3
Parent bin: Protein biosynthesis > ribosome biogenesis > large ribosomal subunit (LSU) > LSU processome > 60S ribosomal subunit cytoplasmic maturation
